Organism: Pseudonocardia cypriaca. Proteins placed by automatic annotation (unreviewed entries).

Sub-pathway: S-adenosyl-L-methionine from L-methionine
Step 1 of 1: methionine adenosyltransferase (EC 2.5.1.6). Genes: metK (FB388_3166, A0A543GI77)
  L-methionine + ATP + H2O = S-adenosyl-L-methionine + phosphate + diphosphate [RHEA:21080]

Pathway: S-adenosyl-L-methionine biosynthesis (amino-acid biosynthesis) in Pseudonocardia cypriaca.
